# DNA damage response > base excision repair (BER) > flap structure-specific endonuclease (FEN1)

Organism: Erigeron canadensis
Source: MapMan bin assignment (PLAZA 5.0)

Genes assigned to this bin (1):
- ECA236G4503

Identifier: 14.5.8
Parent bin: DNA damage response > base excision repair (BER)
